Carbapenem biosynthesis - Stappia indica
KEGG pathway siw00332
Organism: Stappia indica (Prokaryotes > Bacteria > Alphaproteobacteria > Stappia)
Projected from a reference pathway through KEGG orthologs, so not all of it need apply to this organism.
Class: Metabolism > Biosynthesis of other secondary metabolites

Reactions
* L-Glutamate => L-Glutamyl 5-phosphate. ATP + L-Glutamate <=> ADP + L-Glutamyl 5-phosphate (R00239, EC 2.7.2.11). Catalysed by glutamate 5-kinase: GH266_16005.
* L-Glutamyl 5-phosphate => L-Glutamate 5-semialdehyde. L-Glutamate 5-semialdehyde + Orthophosphate + NADP+ <=> L-Glutamyl 5-phosphate + NADPH + H+ (R03313, EC 1.2.1.41). Catalysed by glutamate-5-semialdehyde dehydrogenase: GH266_16000.
